Organism: Oleiagrimonas citrea. Proteins placed by automatic annotation (unreviewed entries).

Sub-pathway: L-ornithine and urea from L-arginine
Step 1 of 1: arginase (EC 3.5.3.1). Genes: rocF (HF690_05125, A0A846ZL69)
  L-arginine + H2O = urea + L-ornithine [RHEA:20569]

Pathway: urea cycle (nitrogen metabolism) in Oleiagrimonas citrea.
